Nitrate reduction (assimilation) in Bacillus velezensis FZB42

Class: Nitrogen metabolism. Proteins placed by automatic annotation (unreviewed entries).

Other members. Genes: RBAM_003510 (A7Z174)
